Organism: Rattus norvegicus (translated from human by orthology)
Evidence: text mining, prediction, high-throughput screens or automatic expansion of pathway diagrams; not curated as such by hand

Text-mined or predicted regulation:
- Transcription factors without a cited paper, each regulates transcription of [this gene product]: A0A8I5ZMQ8, Egr1, Hnf4a, Tp53 [PAZAR, DoRothEA confidence D]

Target: A0A8I6B239
Identifier: A0A8I6B239